Phosphatidylcholine biosynthesis in Apostasia shenzhenica

Class: Phospholipid metabolism. Proteins placed by automatic annotation (unreviewed entries).

Member: phosphatidyl-N-methylethanolamine N-methyltransferase (EC 2.1.1.71). Genes: AXF42_Ash018596 (A0A2I0APY7)
  a 1,2-diacyl-sn-glycero-3-phospho-N,N-dimethylethanolamine + S-adenosyl-L-methionine = a 1,2-diacyl-sn-glycero-3-phosphocholine + S-adenosyl-L-homocysteine + H(+) [RHEA:32739]
  a 1,2-diacyl-sn-glycero-3-phospho-N-methylethanolamine + S-adenosyl-L-methionine = a 1,2-diacyl-sn-glycero-3-phospho-N,N-dimethylethanolamine + S-adenosyl-L-homocysteine + H(+) [RHEA:32735]
